# Monobactam biosynthesis - Thermodesulfatator indicus
KEGG pathway tid00261
Organism: Thermodesulfatator indicus (Prokaryotes > Bacteria > Thermodesulfobacteriota > Thermodesulfatator)
Projected from a reference pathway through KEGG orthologs, so not all of it need apply to this organism.
Class: Metabolism > Biosynthesis of other secondary metabolites

Monobactams are beta-lactam antibiotics containing a monocyclic beta-lactam nucleus, which is structurally different from penicillin and cephalosporin core structures with another fused ring. This diagram shows biosynthesis of nocardicin A, a naturally occurring monobactam, via the pentapeptide formed by condensation of L-4-hydroxyphenylglycine (L-pHPG), L-arginine and L-serine. Other naturally occurring monobactams are also shown but the biosynthetic pathway is not yet fully characterized. Sulfazecin and other 3-aminomonobactamic acid derivatives are derived from serine or threonine, and tabtoxinine-beta-lactam is a phytotoxin. Aztreonam, a synthetic monobactam originally isolated as SQ 26,180 from Chromobacterium violaceum, is the first clinically used monobactam.

Reactions:
L-Aspartate => 4-Phospho-L-aspartate. ATP + L-Aspartate <=> ADP + 4-Phospho-L-aspartate (R00480, EC 2.7.2.4). Catalysed by aspartate kinase: Thein_0303.
Sulfate => Adenylyl sulfate. ATP + Sulfate <=> Diphosphate + Adenylyl sulfate (R00529, EC 2.7.7.4). Catalysed by sulfate adenylyltransferase: Thein_1168.
Pyruvate + L-Aspartate 4-semialdehyde => (2S,4S)-4-Hydroxy-2,3,4,5-tetrahydrodipicolinate. L-Aspartate 4-semialdehyde + Pyruvate <=> (2S,4S)-4-Hydroxy-2,3,4,5-tetrahydrodipicolinate + H2O (R10147, EC 4.3.3.7). Catalysed by 4-hydroxy-tetrahydrodipicolinate synthase: Thein_1125.
(2S,4S)-4-Hydroxy-2,3,4,5-tetrahydrodipicolinate => 2,3,4,5-Tetrahydrodipicolinate. 2,3,4,5-Tetrahydrodipicolinate + NAD+ + H2O <=> (2S,4S)-4-Hydroxy-2,3,4,5-tetrahydrodipicolinate + NADH + H+ (R04198, EC 1.17.1.8). Catalysed by 4-hydroxy-tetrahydrodipicolinate reductase: Thein_1126.
(2S,4S)-4-Hydroxy-2,3,4,5-tetrahydrodipicolinate => 2,3,4,5-Tetrahydrodipicolinate. 2,3,4,5-Tetrahydrodipicolinate + NADP+ + H2O <=> (2S,4S)-4-Hydroxy-2,3,4,5-tetrahydrodipicolinate + NADPH + H+ (R04199, EC 1.17.1.8). Catalysed by 4-hydroxy-tetrahydrodipicolinate reductase: Thein_1126.

Other genes on the map:
Thein_1514: aspartate-semialdehyde dehydrogenase [K00133; EC 1.2.1.11]
